A KEGG organism pathway
Organism: Agrobacterium sp. 33MFTa1.1 (Prokaryotes > Bacteria > Alphaproteobacteria > Agrobacterium)
Projected from a reference pathway through KEGG orthologs, so not all of it need apply to this organism.

Genes:
fliE (EYD00_00990): flagellar hook-basal body complex protein FliE [K02408]
fliF (EYD00_00785): flagellar M-ring protein FliF [K02409]
fliG (EYD00_01040): flagellar motor switch protein FliG [K02410]
fliI (EYD00_01010): flagellar protein export ATPase FliI [K02412; EC 7.4.2.8]
EYD00_00960: flagellar basal body-associated FliL family protein [K02415]
EYD00_01030: flagellar motor switch protein FliM [K02416]
fliN (EYD00_01035): flagellar motor switch protein FliN [K02417]
fliP (EYD00_00955): flagellar biosynthesis protein FliP [K02419]
EYD00_01125: flagellar biosynthetic protein FliQ [K02420]
fliR (EYD00_01135): flagellar type III secretion system protein FliR [K02421]
flhA (EYD00_01130): flagellar biosynthesis protein FlhA [K02400]
flhB (EYD00_01045): flagellar biosynthesis protein FlhB [K02401]
flgA (EYD00_00980): flagellar basal body P-ring formation protein FlgA [K02386]
flgB (EYD00_01000): flagellar basal body rod protein FlgB [K02387]
flgC (EYD00_00995): flagellar basal body rod protein FlgC [K02388]
flgD (EYD00_01120): flagellar hook assembly protein FlgD [K02389]
EYD00_01095: flagellar hook protein FlgE [K02390]
flgF (EYD00_01015): flagellar basal-body rod protein FlgF [K02391]
flgG (EYD00_00985): flagellar basal-body rod protein FlgG [K02392]
EYD00_00965: flagellar basal body L-ring protein FlgH [K02393]
EYD00_00975: flagellar basal body P-ring protein FlgI [K02394]
EYD00_01145: rod-binding protein [K02395]
flgK (EYD00_01100): flagellar hook-associated protein FlgK [K02396]
EYD00_01105: flagellar hook-associated family protein [K02397]
EYD00_00935: flagellar hook associated protein [K02406]
EYD00_00940: flagellar hook associated protein [K02406]
EYD00_00950: flagellin [K02406]
EYD00_01060: flagellar protein FlaD [K02406]
motA (EYD00_01025): flagellar motor stator protein MotA [K02556]
EYD00_17170: peptidoglycan -binding protein [K02557]
EYD00_01070: MotB family protein [K02557]
EYD00_01075: chemotaxis protein [K10564]
EYD00_01080: flagellar hook-length control protein FliK [K10565]
rpoD (EYD00_08910): RNA polymerase sigma factor RpoD [K03086]
rpoN (EYD00_00045): RNA polymerase sigma-54 factor [K03092]

Name of this pathway: Flagellar assembly - Agrobacterium sp. 33MFTa1.1
KEGG pathway agt02040
Class: Cellular Processes > Cell motility
